Organism: Spirodela polyrhiza
Source: MapMan bin assignment (MapMan store resource 545)

Ubiquitin adaptor protein (5):
spipo5g0066900, spipo11g0064300, spipo4g0071500, spipo3g0000400, spipo26g0003800

Deubiquitination (5):
spipo0g0070800, spipo17g0044600, spipo1g0019900, spipo3g0026700, spipo8g0066500

MapMan bin: Vesicle trafficking > endocytic trafficking > ubiquitylated cargo adaptation
Identifier: 22.3.2
Parent bin: Vesicle trafficking > endocytic trafficking
Child terms with annotated genes: Vesicle trafficking > endocytic trafficking > ubiquitylated cargo adaptation > ubiquitin adaptor protein (TOL) (5); Vesicle trafficking > endocytic trafficking > ubiquitylated cargo adaptation > cargo deubiquitination (5)
